Organism: Serratia oryzae. Proteins placed by automatic annotation (unreviewed entries).

Sub-pathway: precorrin-2 from uroporphyrinogen III
Step 1 of 1: uroporphyrinogen-III C-methyltransferase (EC 2.1.1.107); precorrin-2 dehydrogenase (EC 1.3.1.76); sirohydrochlorin ferrochelatase (EC 4.99.1.4). Genes: cysG (BMI79_16155, A0A1S8CIL0), cysG (BMI79_12090, A0A1S8CJG9)
  uroporphyrinogen III + 2 S-adenosyl-L-methionine = precorrin-2 + 2 S-adenosyl-L-homocysteine + H(+) [RHEA:32459]
  precorrin-2 + NAD(+) = sirohydrochlorin + NADH + 2 H(+) [RHEA:15613]
  siroheme + 2 H(+) = sirohydrochlorin + Fe(2+) [RHEA:24360]

Pathway: siroheme biosynthesis (porphyrin-containing compound metabolism) in Serratia oryzae.
